23S rRNA modification in Alloyangia pacifica YSBP01

Genome GCF_003111685.1 (Alphaproteobacteria); 7 of 12 orthologous groups present.

- RlmE, 23S rRNA U2552 (ribose-2'-O)-methylase RlmE/FtsJ (COG0293; EC 2.1.1.166): CEW88_RS06190 (WP_108965173.1, 238 aa)
  uridine(2552) in 23S rRNA + S-adenosyl-L-methionine = 2'-O-methyluridine(2552) in 23S rRNA + S-adenosyl-L-homocysteine + H(+)
- RlmH, 23S rRNA pseudoU1915 N3-methylase RlmH (COG1576; EC 2.1.1.177): CEW88_RS14585 (WP_108968337.1, 156 aa)
  pseudouridine(1915) in 23S rRNA + S-adenosyl-L-methionine = N(3)-methylpseudouridine(1915) in 23S rRNA + S-adenosyl-L-homocysteine + H(+)
- RlmJ, 23S rRNA A2030 N6-methylase RlmJ (COG2961; EC 2.1.1.266): CEW88_RS03500 (WP_108964703.1, 262 aa)
  adenosine(2030) in 23S rRNA + S-adenosyl-L-methionine = N(6)-methyladenosine(2030) in 23S rRNA + S-adenosyl-L-homocysteine + H(+)
- RlmK, 23S rRNA G2069 N7-methylase RlmK or C1962 C5-methylase RlmI (COG1092; EC 2.1.1.264): CEW88_RS16385 (WP_108968927.1, 398 aa)
  guanosine(2069) in 23S rRNA + S-adenosyl-L-methionine = N(2)-methylguanosine(2069) in 23S rRNA + S-adenosyl-L-homocysteine + H(+)
- RlmL, 23S rRNA G2445 N2-methylase RlmL (COG0116; EC 2.1.1.173): CEW88_RS03245 (WP_108964659.1, 367 aa)
  guanosine(2445) in 23S rRNA + S-adenosyl-L-methionine = N(2)-methylguanosine(2445) in 23S rRNA + S-adenosyl-L-homocysteine + H(+)
- RlmN, 23S rRNA A2503 and tRNA A37 adenine C2-methylase RlmN (COG0820; EC 2.1.1.192): CEW88_RS12340 (WP_108967194.1, 398 aa)
  (1) adenosine(2503) in 23S rRNA + 2 reduced [2Fe-2S]-[ferredoxin] + 2 S-adenosyl-L-methionine = 2-methyladenosine(2503) in 23S rRNA + 5'-deoxyadenosine + L-methionine + 2 oxidized [2Fe-2S]-[ferredoxin] + S-adenosyl-L-homocysteine. (2) adenosine(37) in tRNA + 2 reduced [2Fe-2S]-[ferredoxin] + 2 S-adenosyl-L-methionine = 2-methyladenosine(37) in tRNA + 5'-deoxyadenosine + L-methionine + 2 oxidized [2Fe-2S]-[ferredoxin] + S-adenosyl-L-homocysteine
- RluA, 23S rRNA- or tRNA-specific pseudouridine synthase RluA (COG0564; EC 5.4.99.28;EC 5.4.99.29): CEW88_RS03420 (WP_108964687.1, 342 aa), CEW88_RS10935 (WP_108966731.1, 215 aa), CEW88_RS12305 (WP_108967184.1, 350 aa)
  uridine(32) in tRNA = pseudouridine(32) in tRNA; uridine(746) in 23S rRNA = pseudouridine(746) in 23S rRNA
Not found in this genome: RlmF (COG3129), RlmM (COG2933), RlhA (COG0826), MrnC (COG1939), YhaM (COG3481)
